6-hydroxymethyl-dihydropterin diphosphate biosynthesis

Organism: Brachypodium distachyon
Source: BrachyCyc Gramene table (computationally predicted pathway/genome database)

Reaction steps:
1. GTP + H2O => H+ + formate + 7,8-dihydroneopterin 3'-triphosphate (EC 3.5.4.16; GTP-CYCLOHYDRO-I-RXN)
   enzyme: ORF, encoded by BRADI5G25070
2. 7,8-dihydroneopterin 3'-triphosphate + H2O => H+ + 7,8-dihydroneopterin 3'-phosphate + diphosphate (EC 3.6.1.67; H2NEOPTERINP3PYROPHOSPHOHYDRO-RXN)
   no enzyme is linked to this step in the database
3. 7,8-dihydroneopterin 3'-phosphate + H2O => D-erythro-7,8-dihydroneopterin + phosphate (EC 3.6.1; DIHYDRONEOPTERIN-MONO-P-DEPHOS-RXN)
   no enzyme is linked to this step in the database
4. D-erythro-7,8-dihydroneopterin => glycolaldehyde + 6-(hydroxymethyl)-7,8-dihydropterin (EC 4.1.2.25; H2NEOPTERINALDOL-RXN)
   enzyme: unnamed (annotated "folic acid and derivative metabolic process"), encoded by BRADI3G42650, BRADI4G37970
5. 6-(hydroxymethyl)-7,8-dihydropterin + ATP => H+ + (7,8-dihydropterin-6-yl)methyl diphosphate + AMP (EC 2.7.6.3; H2PTERIDINEPYROPHOSPHOKIN-RXN)
   enzyme: unnamed (annotated "cellular metabolic process"), encoded by BRADI1G15020, BRADI1G21050

Genes (5): BRADI5G25070, BRADI3G42650, BRADI4G37970, BRADI1G15020, BRADI1G21050

Identifier: PWY-6147
Pathway class: 6-Hydroxymethyl-Dihydropterin Diphosphate Biosynthesis
Evidence in the reference record: experimental

Summary (from the reference record of this pathway):
6-hydroxymethyl-dihydropterin diphosphate is the pterin precursor for the biosynthesis of several important cofactors, including tetrahydrofolate, methanopterin and sarcinapterin. This pterin is synthesized from GTP in a pathway that starts with GTP cyclohydrolase I, which converts GTP into 7,8-dihydroneopterin triphosphate. The triphosphate motif is removed by process that is still not completely understood, and the resulting 7,8-dihydro-D-neopterin is converted to 6-hydroxymethyl-7,8-dihydropterin by dihydroneopterin aldolase (FolB). In plants the pterin moiety is formed from GTP in the cytosol.
